Pathway: Sulfur relay system - Thalassobellus suaedae
KEGG pathway tsx04122
Organism: Thalassobellus suaedae (Prokaryotes > Bacteria > Bacteroidota > Thalassobellus)
Projected from a reference pathway through KEGG orthologs, so not all of it need apply to this organism.
Only part of this genome's gene assignments is listed here.
Class: Genetic Information Processing > Folding, sorting and degradation

Interactions and regulation (reference wiring, genes placed by orthology)
  RHP49_14230 [iscS] activates RHP49_14685 [TST].
  RHP49_14230 [iscS] activates RHP49_00585 [moeZR].

Genes
  mnmA (RHP49_14605): (GenBank) tRNA 2-thiouridine(34) synthase MnmA [K00566; EC 2.8.1.13]
  RHP49_14685: sulfurtransferase [K01011; EC 2.8.1.1, 2.8.1.2]
  thiS (RHP49_07280): sulfur carrier protein [K03154]
  RHP49_00590: molybdenum cofactor biosynthesis protein MoaE [K03635; EC 2.8.1.12]
  moaCB (RHP49_00600): (GenBank) bifunctional molybdenum cofactor biosynthesis protein MoaC/MoaB [K03637; EC 4.6.1.17]
  moaA (RHP49_00605): (GenBank) GTP 3',8-cyclase MoaA [K03639; EC 4.1.99.22]
  RHP49_14230: cysteine desulfurase family protein [K04487; EC 2.8.1.7]
  RHP49_00585: HesA/MoeB/ThiF family protein [K21147; EC 2.7.7.80, 2.7.7.-, 2.8.1.11, 2.8.1.-]
